Pyridoxal 5'-phosphate salvage in Flavobacterium haoranii

Class: Cofactor metabolism. Proteins placed by automatic annotation (unreviewed entries).

Sub-pathway: pyridoxal 5'-phosphate from pyridoxine 5'-phosphate
Step 1 of 1: pyridoxal 5'-phosphate synthase (EC 1.4.3.5). Genes: pdxH (SAMN05444337_2712, A0A1M6MGX0)
  pyridoxine 5'-phosphate + O2 = pyridoxal 5'-phosphate + H2O2 [RHEA:15149]
  pyridoxamine 5'-phosphate + O2 + H2O = pyridoxal 5'-phosphate + H2O2 + NH4(+) [RHEA:15817]
